Pathway: Biosynthesis of type II polyketide products - Streptomyces mirabilis
KEGG pathway smib01057
Organism: Streptomyces mirabilis (Prokaryotes > Bacteria > Actinomycetota > Streptomyces)
Projected from a reference pathway through KEGG orthologs, so not all of it need apply to this organism.
Only part of this genome's gene assignments is listed here.
Class: Metabolism > Metabolism of terpenoids and polyketides

Reactions:
  Pretetramid => 6-Methylpretetramide. S-Adenosyl-L-methionine + Pretetramid <=> S-Adenosyl-L-homocysteine + 6-Methylpretetramide (R09189, EC 2.1.1.-). Catalysed by C-methyltransferase: SMIR_00350.
  Tetracycline => Chlortetracycline. Tetracycline + FADH2 + Cl- + Oxygen + H+ <=> Chlortetracycline + FAD + 2 H2O (R11478, EC 1.14.19.49). Catalysed by tetracycline 7-halogenase / FADH2 O2-dependent halogenase: SMIR_18250.
  Tetrangomycin <=> Rabelomycin (R06656). Catalysed by bifunctional oxygenase/reductase: SMIR_18335.
  Rabelomycin <=> 11-Deoxylandomycinone (R09346). Catalysed by bifunctional oxygenase/reductase: SMIR_18335.
  7,9,12-Decaketide intermediate 3 <=> UWM6 (R09340). Catalysed by cyclase: SMIR_18365.
  UWM6 <=> Rabelomycin (R09341). Catalysed by bifunctional hydroxylase/dehydrase: SMIR_18330.
  2,3-Dehydro-UWM6 <=> Dehydrorabelomycin (R09343). Catalysed by bifunctional hydroxylase/dehydrase: SMIR_18330.
